Citrate cycle (TCA cycle) in unclassified Clostridiales 2 (metagenomic species pangenome msp_1855)
Subsystem of Gut microbiome atlas model msp_1855, a genome-scale metabolic model of unclassified Clostridiales 2 (metagenomic species pangenome msp_1855). It holds 4 reactions.
The model file names no subsystems; reactions are grouped by the subsystem or pathway that their identifiers have in BiGG, VMH, KEGG or MetaCyc, so a group may be only a fragment of its pathway.

reaction | equation | compartment | EC | gene rule | PMID
rxn00250: Pyruvate:carbon-dioxide ligase (ADP-forming) | ATP + Pyruvate + H2CO3 ⇌ ADP + Phosphate + Oxaloacetate + H+ | cytosol | 6.4.1.1 | - | -
rxn00285: Succinate:CoA ligase (ADP-forming) | ATP + CoA + Succinate ⇌ ADP + Phosphate + Succinyl-CoA | cytosol | 6.2.1.4, 6.2.1.5 | - | -
rxn00505: Isocitrate:NAD+ oxidoreductase (decarboxylating) | NAD + Isocitrate → NADH + CO2 + 2-Oxoglutarate | cytosol | 1.1.1.41, 1.1.1.286 | - | -
rxn14048: 2-oxoglutarate:ferredoxin oxidoreductase (decarboxylating) | CoA + 2-Oxoglutarate + 2 Oxidizedferredoxin → CO2 + 2 H+ + Succinyl-CoA + 2 Reducedferredoxin | cytosol | 1.2.7.3 | - | -